Ubiquinone biosynthesis in Acinetobacter wuhouensis

Class: Cofactor biosynthesis. Proteins placed by automatic annotation (unreviewed entries).

Member: chorismate lyase (EC 4.1.3.40). Genes: ubiC (EXU28_00610, A0A385C7Q2)
  chorismate = 4-hydroxybenzoate + pyruvate [RHEA:16505]
Member: 4-hydroxybenzoate polyprenyltransferase (EC 2.5.1.39). Genes: ubiA (EXU28_00605, A0A385C5C0)
  all-trans-octaprenyl diphosphate + 4-hydroxybenzoate = 4-hydroxy-3-(all-trans-octaprenyl)benzoate + diphosphate [RHEA:27782]
Member: 2-methoxy-6-polyprenyl-1,4-benzoquinol methylase (EC 2.1.1.201); demethylmenaquinone methyltransferase (EC 2.1.1.163). Genes: ubiE (EXU28_01850, A0A4Q7AJZ0)
  a 2-methoxy-6-(all-trans-polyprenyl)benzene-1,4-diol + S-adenosyl-L-methionine = a 5-methoxy-2-methyl-3-(all-trans-polyprenyl)benzene-1,4-diol + S-adenosyl-L-homocysteine + H(+) [RHEA:28286]
  a 2-demethylmenaquinol + S-adenosyl-L-methionine = a menaquinol + S-adenosyl-L-homocysteine + H(+) [RHEA:42640]
Member: 3-demethylubiquinol 3-O-methyltransferase (EC 2.1.1.64); 2-polyprenyl-6-hydroxyphenol methylase (EC 2.1.1.222). Genes: ubiG (EXU28_09155, A0A4Q7AJK3)
  a 3-demethylubiquinol + S-adenosyl-L-methionine = a ubiquinol + S-adenosyl-L-homocysteine + H(+) [RHEA:44380]
  a 3-(all-trans-polyprenyl)benzene-1,2-diol + S-adenosyl-L-methionine = a 2-methoxy-6-(all-trans-polyprenyl)phenol + S-adenosyl-L-homocysteine + H(+) [RHEA:31411]
Member: 3-demethoxyubiquinol 3-hydroxylase (EC 1.14.99.60). Genes: coq7 (EXU28_07300, A0A385C519)
  a 5-methoxy-2-methyl-3-(all-trans-polyprenyl)benzene-1,4-diol + AH2 + O2 = a 3-demethylubiquinol + A + H2O [RHEA:50908]
Other members. Genes: EXU28_17310 (A0A4Q7AEZ6), EXU28_17315 (A0A4Q7AGE4)
